Isopentenyl diphosphate biosynthesis via DXP pathway in Steroidobacter agaridevorans

Class: Isoprenoid biosynthesis. Proteins placed by automatic annotation (unreviewed entries).

Sub-pathway: isopentenyl diphosphate from 1-deoxy-D-xylulose 5-phosphate
Step 1 of 6: 1-deoxy-D-xylulose-5-phosphate reductoisomerase (EC 1.1.1.267). Genes: dxr (GCM10011487_27450, A0A829YC22)
  2-C-methyl-D-erythritol 4-phosphate + NADP(+) = 1-deoxy-D-xylulose 5-phosphate + NADPH + H(+) [RHEA:13717]
Step 2 of 6: 2-C-methyl-D-erythritol 4-phosphate cytidylyltransferase (EC 2.7.7.60). Genes: ispD (GCM10011487_27770, A0A829YBW6)
  2-C-methyl-D-erythritol 4-phosphate + CTP + H(+) = 4-CDP-2-C-methyl-D-erythritol + diphosphate [RHEA:13429]
Step 3 of 6: 4-(cytidine 5'-diphospho)-2-C-methyl-D-erythritol kinase (EC 2.7.1.148). Genes: ispE (GCM10011487_15650, A0A829Y948)
  4-CDP-2-C-methyl-D-erythritol + ATP = 4-CDP-2-C-methyl-D-erythritol 2-phosphate + ADP + H(+) [RHEA:18437]
Step 4 of 6: 2-C-methyl-D-erythritol 2,4-cyclodiphosphate synthase (EC 4.6.1.12). Genes: ispF (GCM10011487_27780, A0A829YD74)
  4-CDP-2-C-methyl-D-erythritol 2-phosphate = 2-C-methyl-D-erythritol 2,4-cyclic diphosphate + CMP [RHEA:23864]
Step 5 of 6: (E)-4-hydroxy-3-methylbut-2-enyl-diphosphate synthase (flavodoxin) (EC 1.17.7.3). Genes: ispG (GCM10011487_51060, A0A829YKS0)
  (2E)-4-hydroxy-3-methylbut-2-enyl diphosphate + oxidized [flavodoxin] + H2O + 2 H(+) = 2-C-methyl-D-erythritol 2,4-cyclic diphosphate + reduced [flavodoxin] [RHEA:43604]
Step 6 of 6: 4-hydroxy-3-methylbut-2-enyl diphosphate reductase (EC 1.17.7.4). Genes: ispH (GCM10011487_66300, A0A829YN04)
  isopentenyl diphosphate + 2 oxidized [2Fe-2S]-[ferredoxin] + H2O = (2E)-4-hydroxy-3-methylbut-2-enyl diphosphate + 2 reduced [2Fe-2S]-[ferredoxin] + 2 H(+) [RHEA:24488]
  dimethylallyl diphosphate + 2 oxidized [2Fe-2S]-[ferredoxin] + H2O = (2E)-4-hydroxy-3-methylbut-2-enyl diphosphate + 2 reduced [2Fe-2S]-[ferredoxin] + 2 H(+) [RHEA:24825]
